beta-Alanine metabolism - Cellulomonas wangleii
KEGG pathway cwan00410
Organism: Cellulomonas wangleii (Prokaryotes > Bacteria > Actinomycetota > Cellulomonas)
Projected from a reference pathway through KEGG orthologs, so not all of it need apply to this organism.
Class: Metabolism > Metabolism of other amino acids

Reactions:
  Propanoyl-CoA <=> Propenoyl-CoA. Propanoyl-CoA + Oxygen <=> Propenoyl-CoA + Hydrogen peroxide (R12356, EC 1.3.3.6). Catalysed by acyl-CoA oxidase: KG103_14975.
  beta-Alanine <=> 3-Oxopropanoate. beta-Alanine + 2-Oxoglutarate <=> 3-Oxopropanoate + L-Glutamate (R00908, EC 2.6.1.55). Catalysed by taurine---2-oxoglutarate transaminase: KG103_07260.
  beta-Alanine => Pantothenate. ATP + (R)-Pantoate + beta-Alanine <=> AMP + Diphosphate + Pantothenate (R02473, EC 6.3.2.1). Catalysed by pantoate--beta-alanine ligase: panC (KG103_03290).
  L-Aspartate => beta-Alanine. L-Aspartate <=> beta-Alanine + CO2 (R00489, EC 4.1.1.11, 4.1.1.15). Catalysed by aspartate 1-decarboxylase: KG103_03295; glutamate decarboxylase: KG103_14940, KG103_14955.
  5,6-Dihydrouracil <=> 3-Ureidopropionate. 5,6-Dihydrouracil + H2O <=> 3-Ureidopropionate (R02269, EC 3.5.2.2). Catalysed by dihydropyrimidinase: hydA (KG103_07230).
  3-Ureidopropionate <=> beta-Alanine. 3-Ureidopropionate + H2O <=> beta-Alanine + CO2 + Ammonia (R00905, EC 3.5.1.6). Catalysed by beta-ureidopropionase: KG103_07225.

Compounds on the reference map, across all species:
Acetyl-CoA; L-Aspartate; Malonyl-CoA; beta-Alanine; Propanoyl-CoA; Uracil; L-Histidine; 3-Oxopropanoate; Spermidine; 4-Aminobutanoate; Malonate; Carnosine; 5,6-Dihydrouracil; 4-Aminobutyraldehyde; Spermine; Propynoate; Pantothenate; Propenoyl-CoA; 1,3-Diaminopropane; 3-Hydroxypropanoate; N-Acetyl-beta-alanine; beta-Alanyl-N(pi)-methyl-L-histidine; beta-Alanyl-CoA; 3-Ureidopropionate; D-4'-Phosphopantothenate; Quinolinate; beta-Alanyl-L-arginine; beta-Alanyl-L-lysine; 3-Aminopropanal; 3-Hydroxypropionyl-CoA; beta-Nitropropanoate; 3-Aminopropiononitrile

Related pathways:
  Fatty acid biosynthesis; Pyrimidine metabolism; Alanine, aspartate and glutamate metabolism; Arginine and proline metabolism; Cyanoamino acid metabolism; Propanoate metabolism; Pantothenate and CoA biosynthesis
